A KEGG organism pathway
Organism: Acidiphilium multivorum (Prokaryotes > Bacteria > Alphaproteobacteria > Acidiphilium)
Genes are placed on KEGG's reference pathway by orthology. The organism may not use every step.
Only part of this genome's gene assignments is listed here.

[Reaction sequence 1 (genes listed for only part of it)]
(1) Acetyl-CoA => Pyruvate. Reaction R01196 or R10866.
(2) Pyruvate => Phosphoenolpyruvate. ATP + Pyruvate + Orthophosphate <=> AMP + Phosphoenolpyruvate + Diphosphate (R00206, EC 2.7.9.1). Catalysed by pyruvate, orthophosphate dikinase: ppdK (ACMV_24320).
(3) Phosphoenolpyruvate => Oxaloacetate. Reaction R00345.
* Alternative to steps 2-3: Pyruvate => Oxaloacetate. ATP + Pyruvate + HCO3- <=> ADP + Orthophosphate + Oxaloacetate (R00344, EC 6.4.1.1). Catalysed by pyruvate carboxylase: pyc (ACMV_29950).
(4) Oxaloacetate => (S)-Malate. (S)-Malate + NAD+ <=> Oxaloacetate + NADH + H+ (R00342, EC 1.1.1.37). Catalysed by malate dehydrogenase: mdh (ACMV_34090).
(5) (S)-Malate <=> Fumarate. (S)-Malate <=> Fumarate + H2O (R01082, EC 4.2.1.2). Catalysed by fumarate hydratase, class I: fumA (ACMV_13840); fumarate hydratase, class II: fumC (ACMV_14880).
(6) Fumarate <=> Succinate. Quinone + Succinate <=> Hydroquinone + Fumarate (R02164, EC 1.3.5.1). Catalysed by succinate dehydrogenase flavoprotein subunit: sdhA (ACMV_21220); succinate dehydrogenase iron-sulfur subunit: sdhB (ACMV_21230); succinate dehydrogenase cytochrome b subunit: sdhC (ACMV_21200); succinate dehydrogenase membrane anchor subunit: sdhD (ACMV_21210).
(7) Succinate => Succinyl-CoA. ATP + Succinate + CoA <=> ADP + Orthophosphate + Succinyl-CoA (R00405, EC 6.2.1.5). Catalysed by succinyl-CoA synthetase alpha subunit: sucD (ACMV_16690); succinyl-CoA synthetase beta subunit: sucC (ACMV_16700).
(8) Succinyl-CoA => 2-Oxoglutarate. Reaction R01197.
(9) 2-Oxoglutarate => Isocitrate. Isocitrate + NADP+ <=> 2-Oxoglutarate + CO2 + NADPH + H+ (R00267, EC 1.1.1.42). Catalysed by isocitrate dehydrogenase: icd (ACMV_06390), icd (ACMV_22740).
(10) Isocitrate => cis-Aconitate. Isocitrate <=> cis-Aconitate + H2O (R01900, EC 4.2.1.3). Catalysed by aconitate hydratase A / 2-methylisocitrate dehydratase: acnA (ACMV_02370).
(11) cis-Aconitate => Citrate. Citrate <=> cis-Aconitate + H2O (R01325, EC 4.2.1.3). Catalysed by aconitate hydratase A / 2-methylisocitrate dehydratase: acnA.
(12) Citrate => (3S)-Citryl-CoA. Reaction R01322.
(13) (3S)-Citryl-CoA => Oxaloacetate + Acetyl-CoA. Reaction R00354.

[Further reactions]
* Acetyl-CoA => Malonyl-CoA. ATP + Acetyl-CoA + HCO3- <=> ADP + Orthophosphate + Malonyl-CoA (R00742, EC 6.4.1.2). Catalysed by acetyl-CoA carboxylase, biotin carboxylase subunit: accC (ACMV_27050); acetyl-CoA carboxylase carboxyl transferase subunit alpha: accA (ACMV_24370); acetyl-CoA carboxylase carboxyl transferase subunit beta: accD (ACMV_10680); acetyl-CoA carboxylase biotin carboxyl carrier protein: accB (ACMV_27040).
* Acetoacetyl-CoA => Acetyl-CoA. 2 Acetyl-CoA <=> CoA + Acetoacetyl-CoA (R00238, EC 2.3.1.9). Catalysed by acetyl-CoA C-acetyltransferase: fadI (ACMV_12970), ACMV_16220, phbA (ACMV_25100), ACMV_27250.
* Formate + Tetrahydrofolate => 10-Formyltetrahydrofolate. Tetrahydrofolate + Formate + ATP <=> ADP + Orthophosphate + 10-Formyltetrahydrofolate (R00943, EC 6.3.4.3). Catalysed by formate--tetrahydrofolate ligase: fhs (ACMV_30980).
* 10-Formyltetrahydrofolate => 5,10-Methenyltetrahydrofolate. 5,10-Methenyltetrahydrofolate + H2O <=> 10-Formyltetrahydrofolate + H+ (R01655, EC 3.5.4.9). Catalysed by methylenetetrahydrofolate dehydrogenase (NADP+) / methenyltetrahydrofolate cyclohydrolase: folD (ACMV_29820).
* 5,10-Methenyltetrahydrofolate => 5,10-Methylenetetrahydrofolate. 5,10-Methylenetetrahydrofolate + NADP+ <=> 5,10-Methenyltetrahydrofolate + NADPH (R01220, EC 1.5.1.5). Catalysed by methylenetetrahydrofolate dehydrogenase (NADP+) / methenyltetrahydrofolate cyclohydrolase: folD.
* 5,10-Methylenetetrahydrofolate => 5-Methyltetrahydrofolate. 5-Methyltetrahydrofolate + NAD+ <=> 5,10-Methylenetetrahydrofolate + NADH + H+ (R07168, EC 1.5.1.54). Catalysed by methylenetetrahydrofolate reductase (NADH): metF (ACMV_02440).
* Acetyl phosphate <=> Acetate. ATP + Acetate <=> ADP + Acetyl phosphate (R00315, EC 2.7.2.1). Catalysed by acetate kinase: ackA (ACMV_34010).
* Acetate => Acetyl-CoA. ATP + Acetate + CoA <=> AMP + Diphosphate + Acetyl-CoA (R00235, EC 6.2.1.1). Catalysed by acetyl-CoA synthetase: ACMV_12430, acsA (ACMV_25390).

The pathway described above: Carbon fixation pathways in prokaryotes - Acidiphilium multivorum
KEGG pathway amv00720
Class: Metabolism > Energy metabolism

[Modules complete in this genome]
* Phosphate acetyltransferase-acetate kinase pathway, acetyl-CoA => acetate (M00579)
